Cell Envelope Biosynthesis in Lacinutrix himadriensis E4 9a
Subsystem of EMBL GEMs Lacinutrix himadriensis E4 9a, a genome-scale metabolic model of Lacinutrix himadriensis E4 9a. It holds 120 reactions and 36 genes.
The model file names no subsystems; reactions are grouped by the subsystem or pathway that their identifiers have in BiGG, VMH, KEGG or MetaCyc, so a group may be only a fragment of its pathway.

reaction | equation | compartment | EC | gene rule | PMID
3-oxoacyl-[acyl-carrier-protein] reductase (n-C4:0) | Acetoacetyl-ACP + H+ + NADPH ⇌ (3R)-3-Hydroxyacyl-[acyl-carrier protein] + NADP+ | cytosol | 1.1.1.100 | WP_055443024.1 or WP_055443936.1 or WP_055443956.1 or WP_055444766.1 | -
3-hydroxyacyl-[acyl-carrier-protein] dehydratase (n-C4:0) | (3R)-3-Hydroxyacyl-[acyl-carrier protein] → But-2-enoyl-[acyl-carrier protein] + H2O | cytosol | 4.2.1.58 | - | -
Enoyl-[acyl-carrier-protein] reductase (NADH) (n-C4:0) | But-2-enoyl-[acyl-carrier protein] + H+ + NADH → Butyryl-ACP (n-C4:0ACP) + NAD+ | cytosol | 2.3.1.- | WP_055443530.1 or WP_055445245.1 | -
3-oxoacyl-[acyl-carrier-protein] synthase (n-C6:0) | Butyryl-ACP (n-C4:0ACP) + H+ + Malonyl-[acyl-carrier protein] → 3-Oxohexanoyl-[acyl-carrier protein] + Acyl carrier protein + CO2 | cytosol | 2.3.1.86 | WP_055443957.1 or WP_055443971.1 or WP_055444174.1 or WP_055444210.1 or WP_055445008.1 | -
3-oxoacyl-[acyl-carrier-protein] reductase (n-C6:0) | 3-Oxohexanoyl-[acyl-carrier protein] + H+ + NADPH ⇌ (R)-3-Hydroxyhexanoyl-[acyl-carrier protein] + NADP+ | cytosol | 2.3.1.86 | WP_055443024.1 or WP_055443936.1 or WP_055443956.1 or WP_055444766.1 | -
3-hydroxyacyl-[acyl-carrier-protein] dehydratase (n-C6:0) | (R)-3-Hydroxyhexanoyl-[acyl-carrier protein] → H2O + Trans-Hex-2-enoyl-[acyl-carrier protein] | cytosol | 4.2.1.59 | - | -
Enoyl-[acyl-carrier-protein] reductase (NADH) (n-C6:0) | H+ + NADH + Trans-Hex-2-enoyl-[acyl-carrier protein] → Hexanoyl-ACP (n-C6:0ACP) + NAD+ | cytosol | 2.3.1.- | WP_055443530.1 or WP_055445245.1 | -
3-oxoacyl-[acyl-carrier-protein] synthase (n-C8:0) | H+ + Hexanoyl-ACP (n-C6:0ACP) + Malonyl-[acyl-carrier protein] → 3-Oxooctanoyl-[acyl-carrier protein] + Acyl carrier protein + CO2 | cytosol | 2.3.1.86 | WP_055443957.1 or WP_055443971.1 or WP_055444174.1 or WP_055444210.1 or WP_055445008.1 | -
3-oxoacyl-[acyl-carrier-protein] reductase (n-C8:0) | 3-Oxooctanoyl-[acyl-carrier protein] + H+ + NADPH ⇌ (R)-3-Hydroxyoctanoyl-[acyl-carrier protein] + NADP+ | cytosol | 2.3.1.86 | WP_055443024.1 or WP_055443936.1 or WP_055443956.1 or WP_055444766.1 | -
3-hydroxyacyl-[acyl-carrier-protein] dehydratase (n-C8:0) | (R)-3-Hydroxyoctanoyl-[acyl-carrier protein] → H2O + Trans-Oct-2-enoyl-[acyl-carrier protein] | cytosol | 4.2.1.59 | - | -
Enoyl-[acyl-carrier-protein] reductase (NADH) (n-C8:0) | H+ + NADH + Trans-Oct-2-enoyl-[acyl-carrier protein] → NAD+ + Octanoyl-ACP (n-C8:0ACP) | cytosol | 2.3.1.- | WP_055443530.1 or WP_055445245.1 | -
3-oxoacyl-[acyl-carrier-protein] synthase (n-C10:0) | H+ + Malonyl-[acyl-carrier protein] + Octanoyl-ACP (n-C8:0ACP) → 3-Oxodecanoyl-[acyl-carrier protein] + Acyl carrier protein + CO2 | cytosol | 2.3.1.86 | WP_055443957.1 or WP_055443971.1 or WP_055444174.1 or WP_055444210.1 or WP_055445008.1 | -
3-oxoacyl-[acyl-carrier-protein] reductase (n-C10:0) | 3-Oxodecanoyl-[acyl-carrier protein] + H+ + NADPH ⇌ (R)-3-Hydroxydecanoyl-[acyl-carrier protein] + NADP+ | cytosol | 2.3.1.86 | WP_055443024.1 or WP_055443936.1 or WP_055443956.1 or WP_055444766.1 | -
3-hydroxyacyl-[acyl-carrier-protein] dehydratase (n-C10:0) | (R)-3-Hydroxydecanoyl-[acyl-carrier protein] → H2O + Trans-Dec-2-enoyl-[acyl-carrier protein] | cytosol | 4.2.1.59 | - | -
Enoyl-[acyl-carrier-protein] reductase (NADH) (n-C10:0) | H+ + NADH + Trans-Dec-2-enoyl-[acyl-carrier protein] → Decanoyl-ACP (n-C10:0ACP) + NAD+ | cytosol | 2.3.1.- | WP_055443530.1 or WP_055445245.1 | -
3-oxoacyl-[acyl-carrier-protein] synthase (n-C12:0) | Decanoyl-ACP (n-C10:0ACP) + H+ + Malonyl-[acyl-carrier protein] → 3-Oxododecanoyl-[acyl-carrier protein] + Acyl carrier protein + CO2 | cytosol | 2.3.1.86 | WP_055443957.1 or WP_055443971.1 or WP_055444174.1 or WP_055444210.1 or WP_055445008.1 | -
3-oxoacyl-[acyl-carrier-protein] reductase (n-C12:0) | 3-Oxododecanoyl-[acyl-carrier protein] + H+ + NADPH ⇌ (R)-3-Hydroxydodecanoyl-[acyl-carrier protein] + NADP+ | cytosol | 2.3.1.86 | WP_055443024.1 or WP_055443936.1 or WP_055443956.1 or WP_055444766.1 | -
3-hydroxyacyl-[acyl-carrier-protein] dehydratase (n-C12:0) | (R)-3-Hydroxydodecanoyl-[acyl-carrier protein] → H2O + Trans-Dodec-2-enoyl-[acyl-carrier protein] | cytosol | 4.2.1.59 | - | -
Enoyl-[acyl-carrier-protein] reductase (NADH) (n-C12:0) | H+ + NADH + Trans-Dodec-2-enoyl-[acyl-carrier protein] → Dodecanoyl-ACP (n-C12:0ACP) + NAD+ | cytosol | 2.3.1.- | WP_055443530.1 or WP_055445245.1 | -
3-oxoacyl-[acyl-carrier-protein] synthase (n-C14:0) | Dodecanoyl-ACP (n-C12:0ACP) + H+ + Malonyl-[acyl-carrier protein] → 3-Oxotetradecanoyl-[acyl-carrier protein] + Acyl carrier protein + CO2 | cytosol | 2.3.1.86 | WP_055443957.1 or WP_055443971.1 or WP_055444174.1 or WP_055444210.1 or WP_055445008.1 | -
3-oxoacyl-[acyl-carrier-protein] reductase (n-C14:0) | 3-Oxotetradecanoyl-[acyl-carrier protein] + H+ + NADPH ⇌ (R)-3-Hydroxytetradecanoyl-[acyl-carrier protein] + NADP+ | cytosol | 2.3.1.86 | WP_055443024.1 or WP_055443936.1 or WP_055443956.1 or WP_055444766.1 | -
3-hydroxyacyl-[acyl-carrier-protein] dehydratase (n-C14:0) | (R)-3-Hydroxytetradecanoyl-[acyl-carrier protein] → H2O + Trans-Tetradec-2-enoyl-[acyl-carrier protein] | cytosol | 4.2.1.59 | - | -
Enoyl-[acyl-carrier-protein] reductase (NADH) (n-C14:0) | H+ + NADH + Trans-Tetradec-2-enoyl-[acyl-carrier protein] → Myristoyl-ACP (n-C14:0ACP) + NAD+ | cytosol | 2.3.1.- | WP_055443530.1 or WP_055445245.1 | -
3-oxoacyl-[acyl-carrier-protein] synthase (n-C16:0) | H+ + Malonyl-[acyl-carrier protein] + Myristoyl-ACP (n-C14:0ACP) → 3-Oxohexadecanoyl-[acyl-carrier protein] + Acyl carrier protein + CO2 | cytosol | 2.3.1.86 | WP_055443957.1 or WP_055443971.1 or WP_055444174.1 or WP_055444210.1 or WP_055445008.1 | -
3-oxoacyl-[acyl-carrier-protein] reductase (n-C16:0) | 3-Oxohexadecanoyl-[acyl-carrier protein] + H+ + NADPH ⇌ R-3-hydroxypalmitoyl-[acyl-carrier protein] + NADP+ | cytosol | 2.3.1.86 | WP_055443024.1 or WP_055443936.1 or WP_055443956.1 or WP_055444766.1 | -
3-hydroxyacyl-[acyl-carrier-protein] dehydratase (n-C16:0) | R-3-hydroxypalmitoyl-[acyl-carrier protein] → H2O + Trans-Hexadec-2-enoyl-[acyl-carrier protein] | cytosol | 4.2.1.59 | - | -
Enoyl-[acyl-carrier-protein] reductase (NADH) (n-C16:0) | H+ + NADH + Trans-Hexadec-2-enoyl-[acyl-carrier protein] → NAD+ + Palmitoyl-ACP (n-C16:0ACP) | cytosol | 1.3.1.9 | WP_055443530.1 or WP_055445245.1 | -
3-oxoacyl-[acyl-carrier-protein] synthase (n-C18:0) | H+ + Malonyl-[acyl-carrier protein] + Palmitoyl-ACP (n-C16:0ACP) → 3-Oxooctadecanoyl-[acyl-carrier protein] + Acyl carrier protein + CO2 | cytosol | 2.3.1.41 | WP_055443957.1 or WP_055443971.1 or WP_055444174.1 or WP_055444210.1 or WP_055445008.1 | -
3-oxoacyl-[acyl-carrier-protein] reductase (n-C18:0) | 3-Oxooctadecanoyl-[acyl-carrier protein] + H+ + NADPH ⇌ (R)-3-Hydroxyoctadecanoyl-[acyl-carrier protein] + NADP+ | cytosol | 1.1.1.100 | WP_055443024.1 or WP_055443936.1 or WP_055443956.1 or WP_055444766.1 | -
3-hydroxyacyl-[acyl-carrier-protein] dehydratase (n-C18:0) | (R)-3-Hydroxyoctadecanoyl-[acyl-carrier protein] → H2O + Trans-octadec-2-enoyl-[acyl-carrier protein] | cytosol | 4.2.1.61 | - | -
Enoyl-[acyl-carrier-protein] reductase (NADH) (n-C18:0) | H+ + NADH + Trans-octadec-2-enoyl-[acyl-carrier protein] → NAD+ + Octadecanoyl-ACP (n-C18:0ACP) | cytosol | 1.3.1.9 | WP_055443530.1 or WP_055445245.1 | -
Enoyl-[acyl-carrier-protein] reductase (NADPH) (n-C18:0) | H+ + NADPH + Trans-octadec-2-enoyl-[acyl-carrier protein] → NADP+ + Octadecanoyl-ACP (n-C18:0ACP) | cytosol | 1.3.1.10 | WP_055443530.1 | -
Acyl-[acyl-carrier-protein] synthetase (n-C14:0) | Acyl carrier protein + ATP + Tetradecanoate (n-C14:0) → AMP + Myristoyl-ACP (n-C14:0ACP) + Diphosphate | cytosol | 6.2.1.20 | - | -
Fatty-acyl-ACP hydrolase | H2O + Myristoyl-ACP (n-C14:0ACP) → Acyl carrier protein + H+ + Tetradecanoate (n-C14:0) | cytosol | 3.1.2.14 | WP_055443321.1 | -
Acyl-[acyl-carrier-protein] synthetase  (n-C14:1) | Acyl carrier protein + ATP + Tetradecenoate (n-C14:1) → AMP + Diphosphate + Cis-tetradec-7-enoyl-[acyl-carrier protein] (n-C14:1) | cytosol | 6.2.1.20 | - | -
3-oxoacyl-[acyl-carrier-protein] synthase (n-C16:1) | H+ + Malonyl-[acyl-carrier protein] + Cis-tetradec-7-enoyl-[acyl-carrier protein] (n-C14:1) → 3-oxo-cis-palm-9-eoyl-[acyl-carrier protein] + Acyl carrier protein + CO2 | cytosol | 2.3.1.41 | WP_055443957.1 or WP_055443971.1 or WP_055444174.1 or WP_055444210.1 | -
3-oxoacyl-[acyl-carrier-protein] reductase (n-C16:1) | 3-oxo-cis-palm-9-eoyl-[acyl-carrier protein] + H+ + NADPH → (R)-3-hydroxy-cis-palm-9-eoyl-[acyl-carrier protein] + NADP+ | cytosol | 1.1.1.100 | WP_055443024.1 or WP_055443936.1 or WP_055443956.1 or WP_055444766.1 | -
3-hydroxyacyl-[acyl-carrier-protein] dehydratase (n-C16:1) | (R)-3-hydroxy-cis-palm-9-eoyl-[acyl-carrier protein] → H2O + Trans-3-cis-9-palmitoleoyl-[acyl-carrier protein] | cytosol | 4.2.1.61 | - | -
Enoyl-[acyl-carrier-protein] reductase (NADH) (n-C16:1) | H+ + NADH + Trans-3-cis-9-palmitoleoyl-[acyl-carrier protein] → Cis-hexadec-9-enoyl-[acyl-carrier protein] (n-C16:1) + NAD+ | cytosol | 1.3.1.9 | WP_055443530.1 or WP_055445245.1 | -
3-oxoacyl-[acyl-carrier-protein] synthase (n-C18:1) | H+ + Cis-hexadec-9-enoyl-[acyl-carrier protein] (n-C16:1) + Malonyl-[acyl-carrier protein] → 3-oxo-cis-vacc-11-enoyl-[acyl-carrier protein] + Acyl carrier protein + CO2 | cytosol | 2.3.1.179 | WP_055443957.1 or WP_055443971.1 or WP_055444174.1 or WP_055444210.1 or WP_055445008.1 | -
3-oxoacyl-[acyl-carrier-protein] reductase (n-C18:1) | 3-oxo-cis-vacc-11-enoyl-[acyl-carrier protein] + H+ + NADPH → (R)-3-hydroxy-cis-vacc-11-enoyl-[acyl-carrier protein] + NADP+ | cytosol | 1.1.1.100 | WP_055443024.1 or WP_055443936.1 or WP_055443956.1 or WP_055444766.1 | -
3-hydroxyacyl-[acyl-carrier-protein] dehydratase (n-C18:1) | (R)-3-hydroxy-cis-vacc-11-enoyl-[acyl-carrier protein] → H2O + Trans-3-cis-11-vacceoyl-[acyl-carrier protein] | cytosol | 4.2.1.61 | - | -
Enoyl-[acyl-carrier-protein] reductase (NADH) (n-C18:1) | H+ + NADH + Trans-3-cis-11-vacceoyl-[acyl-carrier protein] → NAD+ + Cis-octadec-11-enoyl-[acyl-carrier protein] (n-C18:1) | cytosol | 1.3.1.9 | WP_055443530.1 or WP_055445245.1 | -
Enoyl-[acyl-carrier-protein] reductase (NADPH) (n-C18:1) | H+ + NADPH + Trans-3-cis-11-vacceoyl-[acyl-carrier protein] → NADP+ + Cis-octadec-11-enoyl-[acyl-carrier protein] (n-C18:1) | cytosol | 1.3.1.10 | WP_055443530.1 | -
Acyl-[acyl-carrier-protein] synthetase  (n-C16:0) | Acyl carrier protein + ATP + Hexadecanoate (n-C16:0) → AMP + Palmitoyl-ACP (n-C16:0ACP) + Diphosphate | cytosol | 6.2.1.20 | - | -
Fatty-acyl-ACP hydrolase | H2O + Palmitoyl-ACP (n-C16:0ACP) → Acyl carrier protein + H+ + Hexadecanoate (n-C16:0) | cytosol | 3.1.2.14 | WP_055443321.1 | -
Acyl-[acyl-carrier-protein] synthetase  (n-C18:0) | Acyl carrier protein + ATP + Octadecanoate (n-C18:0) → AMP + Octadecanoyl-ACP (n-C18:0ACP) + Diphosphate | cytosol | 6.2.1.20 | - | -
Acyl-[acyl-carrier-protein] synthetase  (n-C12:0) | Acyl carrier protein + ATP + Dodecanoate (n-C12:0) → AMP + Dodecanoyl-ACP (n-C12:0ACP) + Diphosphate | cytosol | 6.2.1. | - | -
Fatty-acyl-ACP hydrolase | Dodecanoyl-ACP (n-C12:0ACP) + H2O → Acyl carrier protein + Dodecanoate (n-C12:0) + H+ | cytosol | 3.1.2.21 | WP_055443321.1 | -
Acyl-[acyl-carrier-protein] synthetase  (n-C10:0) | Acyl carrier protein + ATP + Decanoate (n-C10:0) → AMP + Decanoyl-ACP (n-C10:0ACP) + Diphosphate | cytosol | 6.2.1.20 | - | -
Fatty-acyl-ACP hydrolase | Decanoyl-ACP (n-C10:0ACP) + H2O → Acyl carrier protein + Decanoate (n-C10:0) + H+ | cytosol | 3.1.2.21 | WP_055443321.1 | -
Fatty-acyl-ACP hydrolase | H2O + Cis-hexadec-9-enoyl-[acyl-carrier protein] (n-C16:1) → Acyl carrier protein + H+ + Hexadecenoate (n-C16:1) | cytosol | 3.1.2.14 | WP_055443321.1 | -
Enoyl-[acyl-carrier-protein] reductase (NADPH) (n-C16:1) | H+ + NADPH + Trans-3-cis-9-palmitoleoyl-[acyl-carrier protein] → Cis-hexadec-9-enoyl-[acyl-carrier protein] (n-C16:1) + NADP+ | cytosol | 1.3.1.10 | WP_055443530.1 | -
Fatty-acyl-ACP hydrolase | H2O + Cis-tetradec-7-enoyl-[acyl-carrier protein] (n-C14:1) → Acyl carrier protein + H+ + Tetradecenoate (n-C14:1) | cytosol | 3.1.2.14 | WP_055443321.1 | -
Enoyl-[acyl-carrier-protein] reductase (NADPH) (n-C16:0) | H+ + NADPH + Trans-Hexadec-2-enoyl-[acyl-carrier protein] → NADP+ + Palmitoyl-ACP (n-C16:0ACP) | cytosol | 1.3.1.10 | WP_055443530.1 | -
Enoyl-[acyl-carrier-protein] reductase (NADPH) (n-C14:0) | H+ + NADPH + Trans-Tetradec-2-enoyl-[acyl-carrier protein] → Myristoyl-ACP (n-C14:0ACP) + NADP+ | cytosol | 2.3.1.86 | WP_055443530.1 | -
Enoyl-[acyl-carrier-protein] reductase (NADPH) (n-C12:0) | H+ + NADPH + Trans-Dodec-2-enoyl-[acyl-carrier protein] → Dodecanoyl-ACP (n-C12:0ACP) + NADP+ | cytosol | 2.3.1.86 | WP_055443530.1 | -
Enoyl-[acyl-carrier-protein] reductase (NADPH) (n-C10:0) | H+ + NADPH + Trans-Dec-2-enoyl-[acyl-carrier protein] → Decanoyl-ACP (n-C10:0ACP) + NADP+ | cytosol | 2.3.1.86 | WP_055443530.1 | -
Trans-2-decenoyl-ACP isomerase | Trans-Dec-2-enoyl-[acyl-carrier protein] ⇌ Cis-dec-3-enoyl-[acyl-carrier protein] (n-C10:1) | cytosol | - | - | -
3-oxoacyl-[acyl-carrier-protein] synthase (n-C12:1) | Cis-dec-3-enoyl-[acyl-carrier protein] (n-C10:1) + H+ + Malonyl-[acyl-carrier protein] → 3-oxo-cis-dodec-5-enoyl-[acyl-carrier protein] + Acyl carrier protein + CO2 | cytosol | 2.3.1.41 | WP_055443957.1 or WP_055443971.1 or WP_055444174.1 or WP_055444210.1 | -
3-oxoacyl-[acyl-carrier-protein] reductase (n-C12:1) | 3-oxo-cis-dodec-5-enoyl-[acyl-carrier protein] + H+ + NADPH → (R)-3-hydroxy-cis-dodec-5-enoyl-[acyl-carrier protein] + NADP+ | cytosol | 1.1.1.100 | WP_055443024.1 or WP_055443936.1 or WP_055443956.1 or WP_055444766.1 | -
3-hydroxyacyl-[acyl-carrier-protein] dehydratase (n-C12:1) | (R)-3-hydroxy-cis-dodec-5-enoyl-[acyl-carrier protein] → H2O + Trans-3-cis-5-dodecenoyl-[acyl-carrier protein] | cytosol | 4.2.1.61 | - | -
Enoyl-[acyl-carrier-protein] reductase (NADH) (n-C12:1) | H+ + NADH + Trans-3-cis-5-dodecenoyl-[acyl-carrier protein] → Cis-dodec-5-enoyl-[acyl-carrier protein] (n-C12:1) + NAD+ | cytosol | 1.3.1.9 | WP_055443530.1 or WP_055445245.1 | -
3-oxoacyl-[acyl-carrier-protein] synthase (n-C14:1) | Cis-dodec-5-enoyl-[acyl-carrier protein] (n-C12:1) + H+ + Malonyl-[acyl-carrier protein] → 3-oxo-cis-myristol-7-eoyl-[acyl-carrier protein] + Acyl carrier protein + CO2 | cytosol | 2.3.1.41 | WP_055443957.1 or WP_055443971.1 or WP_055444174.1 or WP_055444210.1 | -
3-oxoacyl-[acyl-carrier-protein] reductase (n-C14:1) | 3-oxo-cis-myristol-7-eoyl-[acyl-carrier protein] + H+ + NADPH → (R)-3-hydroxy-cis-myristol-7-eoyl-[acyl-carrier protein] + NADP+ | cytosol | 1.1.1.100 | WP_055443024.1 or WP_055443936.1 or WP_055443956.1 or WP_055444766.1 | -
3-hydroxyacyl-[acyl-carrier-protein] dehydratase (n-C14:1) | (R)-3-hydroxy-cis-myristol-7-eoyl-[acyl-carrier protein] → H2O + Trans-3-cis-7-myristoleoyl-[acyl-carrier protein] | cytosol | 4.2.1.61 | - | -
Enoyl-[acyl-carrier-protein] reductase (NADH) (n-C14:1) | H+ + NADH + Trans-3-cis-7-myristoleoyl-[acyl-carrier protein] → NAD+ + Cis-tetradec-7-enoyl-[acyl-carrier protein] (n-C14:1) | cytosol | 1.3.1.9 | WP_055443530.1 or WP_055445245.1 | -
Enoyl-[acyl-carrier-protein] reductase (NADPH) (n-C14:1) | H+ + NADPH + Trans-3-cis-7-myristoleoyl-[acyl-carrier protein] → NADP+ + Cis-tetradec-7-enoyl-[acyl-carrier protein] (n-C14:1) | cytosol | 1.3.1.10 | WP_055443530.1 | -
Enoyl-[acyl-carrier-protein] reductase (NADPH) (n-C12:1) | H+ + NADPH + Trans-3-cis-5-dodecenoyl-[acyl-carrier protein] → Cis-dodec-5-enoyl-[acyl-carrier protein] (n-C12:1) + NADP+ | cytosol | 1.3.1.10 | WP_055443530.1 | -
Fatty-acyl-ACP hydrolase | H2O + Octanoyl-ACP (n-C8:0ACP) → Acyl carrier protein + H+ + Octanoate (n-C8:0) | cytosol | 3.1.2.21 | WP_055443321.1 | -
Enoyl-[acyl-carrier-protein] reductase (NADPH) (n-C8:0) | H+ + NADPH + Trans-Oct-2-enoyl-[acyl-carrier protein] → NADP+ + Octanoyl-ACP (n-C8:0ACP) | cytosol | 2.3.1.86 | WP_055443530.1 | -
Enoyl-[acyl-carrier-protein] reductase (NADPH) (n-C6:0) | H+ + NADPH + Trans-Hex-2-enoyl-[acyl-carrier protein] → Hexanoyl-ACP (n-C6:0ACP) + NADP+ | cytosol | 2.3.1.86 | WP_055443530.1 | -
Enoyl-[acyl-carrier-protein] reductase (NADPH) (n-C4:0) | But-2-enoyl-[acyl-carrier protein] + H+ + NADPH → Butyryl-ACP (n-C4:0ACP) + NADP+ | cytosol | 2.3.1.86 | WP_055443530.1 | -
D-alanine-D-alanine ligase (reversible) | 2 D-Alanine + ATP ⇌ ADP + D-Alanyl-D-alanine + H+ + Phosphate | cytosol | 6.3.2.4 | WP_083478233.1 | -
UDP-N-acetylmuramoyl-L-alanyl-D-glutamyl-meso-2,6-diaminopimeloyl-D-alanyl-D-alanine synthetase | D-Alanyl-D-alanine + ATP + UDP-N-acetylmuramoyl-L-alanyl-D-gamma-glutamyl-meso-2,6-diaminopimelate → ADP + H+ + Phosphate + UDP-N-acetylmuramoyl-L-alanyl-D-glutamyl-meso-2,6-diaminopimeloyl-D-alanyl-D-alanine | cytosol | 6.3.2.10 | WP_055443016.1 | -
Phospho-N-acetylmuramoyl-pentapeptide-transferase (meso-2,6-diaminopimelate) | Undecaprenyl phosphate + UDP-N-acetylmuramoyl-L-alanyl-D-glutamyl-meso-2,6-diaminopimeloyl-D-alanyl-D-alanine → Undecaprenyl-diphospho-N-acetylmuramoyl-L-alanyl-D-glutamyl-meso-2,6-diaminopimeloyl-D-alanyl-D-alanine + UMP | cytosol | 2.7.8.13 | WP_055442555.1 | -
UDP-N-acetylglucosamine-N-acetylmuramyl-(pentapeptide)pyrophosphoryl-undecaprenol N-acetylglucosamine transferase | UDP-N-acetyl-D-glucosamine + Undecaprenyl-diphospho-N-acetylmuramoyl-L-alanyl-D-glutamyl-meso-2,6-diaminopimeloyl-D-alanyl-D-alanine → H+ + Undecaprenyl-diphospho-N-acetylmuramoyl-(N-acetylglucosamine)-L-ala-D-glu-meso-2,6-diaminopimeloyl-D-ala-D-ala + UDP | cytosol | 2.4.1.227 | WP_055442552.1 | -
Fatty-acid-CoA thioesterase (decanoate) | Decanoyl-CoA (n-C10:0CoA) + H2O → CoA + Decanoate (n-C10:0) + H+ | cytosol | 3.1.2.2 | - | -
Fatty-acid-CoA ligase (dodecanoate transport via vectoral Co-A coupling) | ATP [cytosol] + CoA [cytosol] + Dodecanoate (n-C12:0) [periplasm] + H+ [periplasm] → AMP [cytosol] + Dodecanoyl-CoA (n-C12:0CoA) [cytosol] + H+ [cytosol] + Diphosphate [cytosol] | several | - | WP_055444638.1 | -
Fatty-acid-CoA thioesterase (dodecanoate) | Dodecanoyl-CoA (n-C12:0CoA) + H2O → CoA + Dodecanoate (n-C12:0) + H+ | cytosol | 3.1.2.2 | - | -
Fatty-acid-CoA ligase (tetradecanoate transport via vectoral Co-A coupling) | ATP [cytosol] + CoA [cytosol] + H+ [periplasm] + Tetradecanoate (n-C14:0) [periplasm] → AMP [cytosol] + H+ [cytosol] + Diphosphate [cytosol] + Tetradecanoyl-CoA (n-C14:0CoA) [cytosol] | several | - | WP_055444638.1 | -
Fatty-acid-CoA thioesterase (tetradecanoate) | H2O + Tetradecanoyl-CoA (n-C14:0CoA) → CoA + H+ + Tetradecanoate (n-C14:0) | cytosol | 3.1.2.2 | WP_055444063.1 | -
Fatty-acid-CoA ligase (tetradecenoate transport via vectoral Co-A coupling) | ATP [cytosol] + CoA [cytosol] + H+ [periplasm] + Tetradecenoate (n-C14:1) [periplasm] → AMP [cytosol] + H+ [cytosol] + Diphosphate [cytosol] + Tetradecenoyl-CoA (n-C14:1CoA) [cytosol] | several | - | WP_055444638.1 | -
Fatty-acid-CoA thioesterase (tetradecenoate) | H2O + Tetradecenoyl-CoA (n-C14:1CoA) → CoA + H+ + Tetradecenoate (n-C14:1) | cytosol | - | - | -
Fatty-acid-CoA ligase (hexadecanoate transport via vectoral Co-A coupling) | ATP [cytosol] + CoA [cytosol] + H+ [periplasm] + Hexadecanoate (n-C16:0) [periplasm] → AMP [cytosol] + H+ [cytosol] + Palmitoyl-CoA (n-C16:0CoA) [cytosol] + Diphosphate [cytosol] | several | - | WP_055444638.1 | -
Fatty-acid-CoA thioesterase (hexadecanoate) | H2O + Palmitoyl-CoA (n-C16:0CoA) → CoA + H+ + Hexadecanoate (n-C16:0) | cytosol | 3.1.2.22 | WP_055444063.1 | -
Fatty-acid-CoA ligase (hexadecenoate transport via vectoral Co-A coupling) | ATP [cytosol] + CoA [cytosol] + H+ [periplasm] + Hexadecenoate (n-C16:1) [periplasm] → AMP [cytosol] + H+ [cytosol] + Hexadecenoyl-CoA (n-C16:1CoA) [cytosol] + Diphosphate [cytosol] | several | - | WP_055444638.1 | -
Fatty-acid-CoA thioesterase (hexadecenoate) | H2O + Hexadecenoyl-CoA (n-C16:1CoA) → CoA + H+ + Hexadecenoate (n-C16:1) | cytosol | - | WP_055444063.1 | -
Fatty-acid-CoA ligase (octadecanoate transport via vectoral Co-A coupling) | ATP [cytosol] + CoA [cytosol] + H+ [periplasm] + Octadecanoate (n-C18:0) [periplasm] → AMP [cytosol] + H+ [cytosol] + Diphosphate [cytosol] + Stearoyl-CoA (n-C18:0CoA) [cytosol] | several | - | WP_055444638.1 | -
Fatty-acid-CoA ligase (octadecenoate transport via vectoral Co-A coupling) | ATP [cytosol] + CoA [cytosol] + H+ [periplasm] + Octadecenoate (n-C18:1) [periplasm] → AMP [cytosol] + H+ [cytosol] + Octadecenoyl-CoA (n-C18:1CoA) [cytosol] + Diphosphate [cytosol] | several | - | WP_055444638.1 | -
Fatty-acid-CoA ligase (hexanoate transport via vectoral Co-A coupling) | ATP [cytosol] + CoA [cytosol] + H+ [periplasm] + Hexanoate (n-C6:0) [periplasm] → AMP [cytosol] + H+ [cytosol] + Hexanoyl-CoA (n-C6:0CoA) [cytosol] + Diphosphate [cytosol] | several | - | WP_055444638.1 | -
Fatty-acid-CoA thioesterase (hexanoate) | H2O + Hexanoyl-CoA (n-C6:0CoA) → CoA + H+ + Hexanoate (n-C6:0) | cytosol | - | - | -
Glucosamine-1-phosphate N-acetyltransferase | Acetyl-CoA + D-Glucosamine 1-phosphate → N-Acetyl-D-glucosamine 1-phosphate + CoA + H+ | cytosol | 2.3.1.157 | WP_055442354.1 | -
UDP-N-acetylglucosamine diphosphorylase | N-Acetyl-D-glucosamine 1-phosphate + H+ + UTP → Diphosphate + UDP-N-acetyl-D-glucosamine | cytosol | 2.7.7.23 | WP_055442354.1 | -
UDP-N-acetylglucosamine 1-carboxyvinyltransferase | Phosphoenolpyruvate + UDP-N-acetyl-D-glucosamine → Phosphate + UDP-N-acetyl-3-O-(1-carboxyvinyl)-D-glucosamine | cytosol | 2.5.1.7 | WP_055442258.1 | -
UDP-N-acetylenolpyruvoylglucosamine reductase | H+ + NADPH + UDP-N-acetyl-3-O-(1-carboxyvinyl)-D-glucosamine → NADP+ + UDP-N-acetylmuramate | cytosol | 1.3.1.98 | WP_055442933.1 | -
UDP-N-acetylmuramoyl-L-alanine synthetase | L-Alanine + ATP + UDP-N-acetylmuramate → ADP + H+ + Phosphate + UDP-N-acetylmuramoyl-L-alanine | cytosol | 6.3.2.8 | WP_055442551.1 | -
UDP-N-acetylmuramoyl-L-alanyl-D-glutamate synthetase | ATP + D-Glutamate + UDP-N-acetylmuramoyl-L-alanine → ADP + H+ + Phosphate + UDP-N-acetylmuramoyl-L-alanyl-D-glutamate | cytosol | 6.3.2.9 | WP_055442554.1 | -
UDP-N-acetylmuramoyl-L-alanyl-D-glutamyl-meso-2,6-diaminopimelate synthetase | Meso-2,6-Diaminoheptanedioate + ATP + UDP-N-acetylmuramoyl-L-alanyl-D-glutamate → ADP + H+ + Phosphate + UDP-N-acetylmuramoyl-L-alanyl-D-gamma-glutamyl-meso-2,6-diaminopimelate | cytosol | 6.3.2.13 | WP_055442556.1 | -
Alpha-D-glucose cytidylyltransferase | CTP + D-Glucose 1-phosphate + H+ ⇌ Diphosphate + CDP-glucose | cytosol | 2.7.7.33 | - | -
CDP glucose 4 6 dehydratase | CDP-glucose → H2O + CDP-4-dehydro-6-deoxy-D-glucose | cytosol | 4.2.1.45 | - | -
CDP 4 dehydro 6 deoxyglucose reductase | H+ + NADH + CDP-4-dehydro-6-deoxy-D-glucose → H2O + NAD+ + CDP-4-dehydro-3-6-dideoxy-D-glucose | cytosol | - | - | -
CDP abequose synthase | H+ + NADH + CDP-4-dehydro-3-6-dideoxy-D-glucose → NAD+ + CDP-abequose | cytosol | - | - | -
Abequosyl transferase | CDP-abequose + Undecaprenyl diphosphate galactose-rhamnose-mannose → CDP + H+ + Undecaprenyl diphosphate galactose-rhamnose-mannose-abequose | cytosol | - | - | -
O-antigen Acetyl-Transferase | Acetyl-CoA + Undecaprenyl diphosphate galactose-rhamnose-mannose-abequose → CoA + Undecaprenyl diphosphate galactose-rhamnose-mannose-abequose-acetyl | cytosol | - | - | -
Glucose-1-phosphate thymidylyltransferase | DTTP + D-Glucose 1-phosphate + H+ → DTDPglucose + Diphosphate | cytosol | 2.7.7.24 | WP_055444116.1 or WP_055445279.1 | -
DTDPglucose 4,6-dehydratase | DTDPglucose → DTDP-4-dehydro-6-deoxy-D-glucose + H2O | cytosol | 4.2.1.46 | WP_055444117.1 or WP_055445280.1 | -
DTDP-4-dehydrorhamnose 3,5-epimerase | DTDP-4-dehydro-6-deoxy-D-glucose → DTDP-4-dehydro-6-deoxy-L-mannose | cytosol | 5.1.3.13 | WP_055444115.1 | -
DTDP-4-dehydrorhamnose reductase | DTDP-4-dehydro-6-deoxy-L-mannose + H+ + NADPH → DTDP-L-rhamnose + NADP+ | cytosol | 1.1.1.133 | WP_055444114.1 | -
Rhamnosyl transferase | DTDP-L-rhamnose + Undecaprenyl diphosphate galactose → DTDP + H+ + Undecaprenyl diphosphate galactose-rhamnose | cytosol | - | - | -
Mannosyl transferase | GDP-D-mannose + Undecaprenyl diphosphate galactose-rhamnose → GDP + H+ + Undecaprenyl diphosphate galactose-rhamnose-mannose | cytosol | - | - | -
Glutamine-fructose-6-phosphate transaminase | D-Fructose 6-phosphate + L-Glutamine → D-Glucosamine 6-phosphate + L-Glutamate | cytosol | 2.6.1.16 | WP_055444304.1 | -
Phosphoglucosamine mutase | D-Glucosamine 1-phosphate ⇌ D-Glucosamine 6-phosphate | cytosol | 5.4.2.10 | - | -
Glutamate racemase | D-Glutamate ⇌ L-Glutamate | cytosol | 5.1.1.3 | WP_055443736.1 | -
Undecaprenyl-diphosphatase | H2O + Undecaprenyl diphosphate → H+ + Phosphate + Undecaprenyl phosphate | cytosol | - | WP_055442722.1 | -
Undecaprenol-phosphate galactosephosphotransferase | 2 H+ + Undecaprenyl phosphate + UDPgalactose → UMP + Undecaprenyl diphosphate galactose | cytosol | - | - | -
Undecaprenyl-diphosphatase (periplasm) | H2O + Undecaprenyl diphosphate → H+ + Phosphate + Undecaprenyl phosphate | extracellular space | - | WP_055442722.1 | -
UDPglucose 6-dehydrogenase | H2O + 2 NAD+ + UDPglucose → 3 H+ + 2 NADH + UDP-D-glucuronate | cytosol | 1.1.1.22 | WP_055444096.1 | -
GDP-mannose phyrophosphatase | GDP-D-mannose + H2O → GMP + 2 H+ + D-Mannose 1-phosphate | cytosol | 3.6.1.21 | WP_055444653.1 | -
Mannose-1-phosphate guanylyltransferase (GDP) | GDP + H+ + D-Mannose 1-phosphate → GDP-D-mannose + Phosphate | cytosol | 2.7.7.22 | WP_055442851.1 | -